# Teichoic acid biosynthesis - Sulfitobacter indolifex
KEGG pathway sinl00552
Organism: Sulfitobacter indolifex (Prokaryotes > Bacteria > Alphaproteobacteria > Sulfitobacter)
Genes are placed on KEGG's reference pathway by orthology. The organism may not use every step.
Class: Metabolism > Glycan biosynthesis and metabolism

Reactions
di-trans,poly-cis-Undecaprenyl diphosphate => di-trans,poly-cis-Undecaprenyl phosphate. di-trans,poly-cis-Undecaprenyl diphosphate + H2O <=> di-trans,poly-cis-Undecaprenyl phosphate + Orthophosphate (R05627, EC 3.6.1.27). Catalysed by undecaprenyl-diphosphatase: uppP (DSM14862_00229).
